UDP-alpha-D-glucuronate biosynthesis in Hymenobacter oligotrophus

Class: Nucleotide-sugar biosynthesis. Proteins placed by automatic annotation (unreviewed entries).

Sub-pathway: UDP-alpha-D-glucuronate from UDP-alpha-D-glucose
Step 1 of 1: UDP-glucose 6-dehydrogenase (EC 1.1.1.22). Genes: D3Y59_07340 (A0A3B7QZ48), D3Y59_09150 (A0A3B7R1A8)
  UDP-alpha-D-glucose + 2 NAD(+) + H2O = UDP-alpha-D-glucuronate + 2 NADH + 3 H(+) [RHEA:23596]
